Pathway: Polyketide sugar unit biosynthesis - Pseudocoprococcus catus
KEGG pathway cct00523
Organism: Pseudocoprococcus catus (Prokaryotes > Bacteria > Clostridia > Pseudocoprococcus)
Derived from the reference map by orthology, which does not show that the pathway is active here.
Class: Metabolism > Metabolism of terpenoids and polyketides

[dTDP-L-Rha biosynthesis, Glc-1P => dTDP-L-Rha (module M00793, complete in this genome)]
1) D-Glucose 1-phosphate => dTDP-glucose. dTTP + D-Glucose 1-phosphate <=> Diphosphate + dTDP-glucose (R02328, EC 2.7.7.24). Catalysed by glucose-1-phosphate thymidylyltransferase: CC1_04000.
2) dTDP-glucose => dTDP-4-oxo-6-deoxy-D-glucose. dTDP-glucose <=> dTDP-4-oxo-6-deoxy-D-glucose + H2O (R06513, EC 4.2.1.46). Catalysed by dTDP-glucose 4,6-dehydratase: CC1_04010.
3) dTDP-4-oxo-6-deoxy-D-glucose <=> dTDP-4-dehydro-beta-L-rhamnose (R06514, EC 5.1.3.13). Catalysed by dTDP-4-dehydrorhamnose 3,5-epimerase: CC1_04030.
4) dTDP-4-dehydro-beta-L-rhamnose => dTDP-L-rhamnose. dTDP-L-rhamnose + NADP+ <=> dTDP-4-dehydro-beta-L-rhamnose + NADPH + H+ (R02777, EC 1.1.1.133). Catalysed by dTDP-4-dehydrorhamnose reductase: CC1_04020, CC1_27530.

[Compounds on the reference map, across all species]
D-Glucose 1-phosphate; dTDP-4-dehydro-beta-L-rhamnose; dTDP-glucose; dTDP-6-deoxy-beta-L-talose; dTDP-L-rhamnose; dTDP-4-amino-4,6-dideoxy-D-glucose; dTDP-D-glucuronate; dTDP-3,4-dioxo-2,6-dideoxy-D-glucose; dTDP-D-fucose; dTDP-4-dimethylamino-4,6-dideoxy-5-C-methyl-D-allose; dTDP-4-oxo-5-C-methyl-L-rhamnose; dTDP-4-amino-4,6-dideoxy-5-C-methyl-D-allose; dTDP-4-oxo-6-deoxy-D-glucose; dTDP-3-oxo-6-deoxy-D-glucose; dTDP-3-oxo-4,6-dideoxy-D-glucose; dTDP-3-amino-3,4,6-trideoxy-D-glucose; dTDP-D-desosamine; dTDP-6-deoxy-D-allose; dTDP-3-methyl-4-oxo-2,6-dideoxy-L-allose; dTDP-L-mycarose; Maltol; dTDP-L-megosamine; dTDP-L-olivose; dTDP-L-oleandrose; dTDP-4-oxo-2,6-dideoxy-D-glucose; dTDP-3-amino-3,6-dideoxy-D-glucose; dTDP-4-oxo-6-deoxy-D-allose; dTDP-4-oxo-2,6-dideoxy-L-mannose; dTDP-4-oxo-2,6-dideoxy-D-allose; dTDP-D-mycaminose; dTDP-3-amino-2,3,6-trideoxy-4-keto-D-glucose; dTDP-5-dimethyl-L-lyxose; dTDP-3-oxo-2,6-dideoxy-D-glucose; dTDP-2,6-dideoxy-D-kanosamine; dTDP-D-angolosamine; dTDP-4-oxo-2,3,6-trideoxy-D-glucose; dTDP-4-amino-2,3,4,6-tetradeoxy-D-glucose; dTDP-D-forosamine; dTDP-3-methyl-4-oxo-2,6-dideoxy-D-glucose; dTDP-3-amino-3,6-dideoxy-alpha-D-galactopyranose; dTDP-3-dimethylamino-3,6-dideoxy-alpha-D-galactopyranose; dTDP-3-dehydro-6-deoxy-alpha-D-galactopyranose; dTDP-3-acetamido-3,6-dideoxy-alpha-D-galactopyranose; dTDP-alpha-D-fucofuranose; dTDP-3-O-methyl-4-oxo-2,6-dideoxy-L-mannose; dTDP-3-N,N-dimethylamino-2,3,6-trideoxy-4-keto-D-glucose; dTDP-3-N,N-dimethylamino-4-oxo-2,3,6-trideoxy-L-allose; dTDP-4-hydroxyamino-4,6-dideoxy-alpha-D-glucose; dTDP-4-deoxy-4-thio-alpha-D-digitoxose; dTDP-3-O-methyl-beta-L-rhamnose; dTDP-4-oxo-alpha-D-xylose; dTDP-4-oxo-2-deoxy-alpha-D-pentos-2-ene; dTDP-4-oxo-2-deoxy-beta-L-xylose; dTDP-4-amino-2,4-dideoxy-beta-L-xylose; dTDP-4-methylamino-2,4-dideoxy-beta-L-xylose; dTDP-4-ethylamino-3-O-methyl-2,4-dideoxy-L-threo-pentopyranose; dTDP-3-methyl-4-oxo-alpha-D-ribopyranose; dTDP-madurosamine

[Modules complete in this genome]
dTDP-L-Rha biosynthesis, Glc-1P => dTDP-L-Rha (M00793)

[Related pathways]
Novobiocin biosynthesis; Amino sugar and nucleotide sugar metabolism; Streptomycin biosynthesis
